# Phytohormone action > signalling peptides > CRP (cysteine-rich-peptide) category

Organism: Brachypodium distachyon
Source: MapMan bin assignment (PLAZA 5.0)

Phytohormone action > signalling peptides > CRP (cysteine-rich-peptide) category > GASA/GAST-peptide activity (12):
- Bradi3g35225
- LOC100821250 (peamaclein)
- LOC100823714 (peamaclein)
- LOC100827750 (peamaclein)
- LOC100828095 (peamaclein)
- LOC100829758 (snakin-2)
- LOC100833773 (gibberellin-regulated protein 2)
- LOC100835000 (gibberellin-regulated protein 5)
- LOC100836699 (gibberellin-regulated protein 12)
- LOC100841128 (gibberellin-regulated protein 11)
- LOC100841991 (peamaclein)
- LOC112272060 (gibberellin-regulated protein 12-like)

Phytohormone action > signalling peptides > CRP (cysteine-rich-peptide) category > STIG1-peptide activity (2):
- LOC100829782 (stigma-specific STIG1-like protein 1)
- LOC104583979 (protein GRIM REAPER)

Phytohormone action > signalling peptides > CRP (cysteine-rich-peptide) category > EPF/EPFL-peptide activity (18):
- LOC100822910 (protein EPIDERMAL PATTERNING FACTOR 2)
- LOC100823253 (protein TOO MANY MOUTHS)
- LOC100825767 (protein TOO MANY MOUTHS)
- LOC100826691 (EPIDERMAL PATTERNING FACTOR-like protein 2)
- LOC100828151 (LRR receptor-like serine/threonine-protein kinase ERL1)
- LOC100832519 (EPIDERMAL PATTERNING FACTOR-like protein 2)
- LOC100833666 (LRR receptor-like serine/threonine-protein kinase ERECTA)
- LOC100835926 (uncharacterized LOC100835926)
- LOC100846309 (EPIDERMAL PATTERNING FACTOR-like protein 1)
- LOC104582429 (EPIDERMAL PATTERNING FACTOR-like protein 4)
- LOC104582514 (EPIDERMAL PATTERNING FACTOR-like protein 2)
- LOC104582637 (EPIDERMAL PATTERNING FACTOR-like protein 6)
- LOC104582892 (uncharacterized LOC104582892)
- LOC104584236 (EPIDERMAL PATTERNING FACTOR-like protein 1)
- LOC104585349 (protein EPIDERMAL PATTERNING FACTOR 2)
- LOC106865940 (EPIDERMAL PATTERNING FACTOR-like protein 3)
- LOC106866622 (EPIDERMAL PATTERNING FACTOR-like protein 5)
- LOC112271733 (uncharacterized LOC112271733)

Phytohormone action > signalling peptides > CRP (cysteine-rich-peptide) category > RALF/RALFL-peptide activity (28):
Bradi1g78126, Bradi2g06960, Bradi3g35805, LOC100822841, LOC100823332, LOC100826276, LOC100827910, LOC100828047, LOC100828225, LOC100830509, LOC100831980, LOC100832228, LOC100832452, LOC100832729, LOC100832761, LOC100833276, LOC100834311, LOC100835912, LOC100836632, LOC100838088, LOC100838128, LOC100838739, LOC100839805, LOC100844560, LOC100845018,
LOC100845253, LOC100846473, LOC104582009

Phytohormone action > signalling peptides > CRP (cysteine-rich-peptide) category > EC1-peptide activity (4):
LOC100836522 LOC100824523 LOC112268673 LOC106866282

Identifier: 11.10.2
Parent bin: Phytohormone action > signalling peptides
Child terms with annotated genes: Phytohormone action > signalling peptides > CRP (cysteine-rich-peptide) category > GASA/GAST-peptide activity (12); Phytohormone action > signalling peptides > CRP (cysteine-rich-peptide) category > STIG1-peptide activity (2); Phytohormone action > signalling peptides > CRP (cysteine-rich-peptide) category > EPF/EPFL-peptide activity (18); Phytohormone action > signalling peptides > CRP (cysteine-rich-peptide) category > RALF/RALFL-peptide activity (28); Phytohormone action > signalling peptides > CRP (cysteine-rich-peptide) category > EC1-peptide activity (4)
